MapMan bin: Vesicle trafficking > post-Golgi trafficking > vesicle tethering > RAB-GTPase activities
Species: Tarenaya hassleriana
Database: MapMan bin assignment (PLAZA 5.0)
Identifier: 22.3.4.1
Parent bin: Vesicle trafficking > post-Golgi trafficking > vesicle tethering
Child terms with annotated genes: Vesicle trafficking > post-Golgi trafficking > vesicle tethering > RAB-GTPase activities > A-class RAB GTPase (31); Vesicle trafficking > post-Golgi trafficking > vesicle tethering > RAB-GTPase activities > B-class RAB GTPase (5); Vesicle trafficking > post-Golgi trafficking > vesicle tethering > RAB-GTPase activities > C-class RAB GTPase (4); Vesicle trafficking > post-Golgi trafficking > vesicle tethering > RAB-GTPase activities > D-class RAB GTPase (8); Vesicle trafficking > post-Golgi trafficking > vesicle tethering > RAB-GTPase activities > E-class RAB GTPase (6); Vesicle trafficking > post-Golgi trafficking > vesicle tethering > RAB-GTPase activities > F-class RAB GTPase (7); Vesicle trafficking > post-Golgi trafficking > vesicle tethering > RAB-GTPase activities > G-class RAB GTPase (8); Vesicle trafficking > post-Golgi trafficking > vesicle tethering > RAB-GTPase activities > H-class RAB GTPase (7)

Vesicle trafficking > post-Golgi trafficking > vesicle tethering > RAB-GTPase activities > A-class RAB GTPase (31):
THA.LOC104798410, THA.LOC104798439, THA.LOC104798753, THA.LOC104798856, THA.LOC104799312, THA.LOC104799423, THA.LOC104800701, THA.LOC104800914, THA.LOC104801359, THA.LOC104801674, THA.LOC104802651, THA.LOC104806166, THA.LOC104806721, THA.LOC104808091, THA.LOC104809873, THA.LOC104810449, THA.LOC104810747, THA.LOC104813921, THA.LOC104813998, THA.LOC104814235, THA.LOC104814890, THA.LOC104815566, THA.LOC104815867, THA.LOC104816826, THA.LOC104820342,
THA.LOC104823360, THA.LOC104824883, THA.LOC104826186, THA.LOC104826228, THA.LOC104826304, THA.LOC104826762

Vesicle trafficking > post-Golgi trafficking > vesicle tethering > RAB-GTPase activities > B-class RAB GTPase (5):
- THA.LOC104798380
- THA.LOC104806749
- THA.LOC104807513
- THA.LOC104812788
- THA.LOC104819735

Vesicle trafficking > post-Golgi trafficking > vesicle tethering > RAB-GTPase activities > C-class RAB GTPase (4):
THA.LOC104820481 THA.LOC104816361 THA.LOC104826921 THA.LOC104806841

Vesicle trafficking > post-Golgi trafficking > vesicle tethering > RAB-GTPase activities > D-class RAB GTPase (8):
THA.LOC104814064, THA.LOC104798358, THA.LOC104812813, THA.LOC104801490, THA.LOC104816827, THA.LOC104816998, THA.LOC104820347, THA.LOC104806677

Vesicle trafficking > post-Golgi trafficking > vesicle tethering > RAB-GTPase activities > E-class RAB GTPase (6):
- THA.LOC104810808
- THA.LOC104823427
- THA.LOC104814863
- THA.LOC104806578
- THA.LOC104816358
- THA.LOC104823229

Vesicle trafficking > post-Golgi trafficking > vesicle tethering > RAB-GTPase activities > F-class RAB GTPase (7):
THA.LOC104812901, THA.LOC104824232, THA.LOC104799072, THA.LOC104826679, THA.LOC104825221, THA.LOC104798547, THA.LOC104811408

Vesicle trafficking > post-Golgi trafficking > vesicle tethering > RAB-GTPase activities > G-class RAB GTPase (8):
THA.LOC104800096, THA.LOC104807724, THA.LOC104810223, THA.LOC104810526, THA.LOC104816098, THA.LOC104817985, THA.LOC104819604, THA.LOC104824853

Vesicle trafficking > post-Golgi trafficking > vesicle tethering > RAB-GTPase activities > H-class RAB GTPase (7):
- THA.LOC104798965
- THA.LOC104802508
- THA.LOC104807693
- THA.LOC104808489
- THA.LOC104817175
- THA.LOC104819297
- THA.LOC104827583
